Organism: Physcomitrium patens
Source: MapMan bin assignment (PLAZA 5.0)

Methylase (2):
- LOC112287188 (protein arginine N-methyltransferase 1.1)
- LOC112291340 (protein arginine N-methyltransferase 1.1)

Methylase (2):
- LOC112285713 (putative histone-arginine methyltransferase CARM1)
- LOC112288720 (putative histone-arginine methyltransferase CARM1)

TDRD3-TOP3B reader complex (3):
- Pp3c9_1660
- Pp3c9_1669
- LOC112285300 (DNA topoisomerase 3-beta)

MapMan bin: Chromatin organisation > post-translational histone modification > histone arginine methylation
Identifier: 12.3.4
Parent bin: Chromatin organisation > post-translational histone modification
Child terms with annotated genes: Chromatin organisation > post-translational histone modification > histone arginine methylation > histone methylase (PRMT1) (2); Chromatin organisation > post-translational histone modification > histone arginine methylation > histone methylase (PRMT4) (2); Chromatin organisation > post-translational histone modification > histone arginine methylation > TDRD3-TOP3B methyl-arginine reader complex (3)
